A KEGG organism pathway
Organism: Phyllobacterium pellucidum (Prokaryotes > Bacteria > Alphaproteobacteria > Phyllobacterium)
The steps and any description are KEGG's general ones. This genome's genes are matched to them by orthology.
Only part of this genome's gene assignments is listed here.

Genes:
  mraY (LLE51_014605): phospho-N-acetylmuramoyl-pentapeptide-transferase [K01000; EC 2.7.8.13]
  alr (LLE51_008725): alanine racemase [K01775; EC 5.1.1.1]
  murG (LLE51_014590): UDP-N-acetylglucosamine--N-acetylmuramyl-(pentapeptide) pyrophosphoryl-undecaprenol N-acetylglucosamine transferase [K02563; EC 2.4.1.227]

Name of this pathway: Vancomycin resistance - Phyllobacterium pellucidum
KEGG pathway pped01502
Class: Human Diseases > Drug resistance: antimicrobial
